Type X secretion system in Zobellella denitrificans F13-1

Genome GCF_002407485.1 (Gammaproteobacteria); 1 of 6 orthologous groups present.

- ZliS, Type X secretion system component, combines lysozyme-like N-acetylmuramidase GH108 and peptidoglycan hydrolase domains (COG3926): AN401_RS11275 (WP_096779414.1, 188 aa)
Not found in this genome: ChiW (COG6077), ChiX (COG6078), ChiY (COG6079), ChiZ (COG6080), LydA (COG6081)
